Organism: Capsicum annuum
Source: MapMan bin assignment (PLAZA 5.0)

Genes assigned to this bin (1):
- CAN.G484.7

MapMan bin: Amino acid metabolism > biosynthesis > aspartate family > asparagine > asparagine aminotransaminase
Identifier: 4.1.2.1.3
Parent bin: Amino acid metabolism > biosynthesis > aspartate family > asparagine
